One carbon pool by folate - Halomonas piscis
KEGG pathway hpis00670
Organism: Halomonas piscis (Prokaryotes > Bacteria > other Gammaproteobacteria > Halomonas)
Derived from the reference map by orthology, which does not show that the pathway is active here.
Class: Metabolism > Metabolism of cofactors and vitamins

C1-unit interconversion, prokaryotes (module M00140, partly present)
1) Tetrahydrofolate <=> 5,10-Methylenetetrahydrofolate. 5,10-Methylenetetrahydrofolate + Glycine + H2O <=> Tetrahydrofolate + L-Serine (R00945, EC 2.1.2.1). Catalysed by glycine hydroxymethyltransferase: P1P91_05685.
2) 5,10-Methylenetetrahydrofolate <=> 5,10-Methenyltetrahydrofolate. 5,10-Methylenetetrahydrofolate + NADP+ <=> 5,10-Methenyltetrahydrofolate + NADPH (R01220, EC 1.5.1.5). Catalysed by methylenetetrahydrofolate dehydrogenase (NADP+) / methenyltetrahydrofolate cyclohydrolase: folD (P1P91_08625).
3) 5,10-Methenyltetrahydrofolate <=> 10-Formyltetrahydrofolate. 5,10-Methenyltetrahydrofolate + H2O <=> 10-Formyltetrahydrofolate + H+ (R01655, EC 3.5.4.9). Catalysed by methylenetetrahydrofolate dehydrogenase (NADP+) / methenyltetrahydrofolate cyclohydrolase: folD.
4) 10-Formyltetrahydrofolate <=> Tetrahydrofolate. Reaction R00943. No gene is listed for this step.

Further reactions
- 5-Methyltetrahydrofolate <=> Tetrahydrofolate. 5-Methyltetrahydrofolate + L-Homocysteine <=> Tetrahydrofolate + L-Methionine (R00946, EC 2.1.1.13). Catalysed by 5-methyltetrahydrofolate--homocysteine methyltransferase: metH (P1P91_08215).
- Tetrahydrofolate <=> 5,10-Methylenetetrahydrofolate. [Protein]-S8-aminomethyldihydrolipoyllysine + Tetrahydrofolate <=> Dihydrolipoylprotein + 5,10-Methylenetetrahydrofolate + Ammonia (R04125, EC 2.1.2.10). Catalysed by glycine cleavage system T protein (aminomethyltransferase): gcvT (P1P91_08675).
- 5,10-Methylenetetrahydrofolate <=> Dihydrofolate. dUMP + 5,10-Methylenetetrahydrofolate <=> Dihydrofolate + dTMP (R02101, EC 2.1.1.45). Catalysed by thymidylate synthase: P1P91_05500.
- Dihydrofolate <=> Tetrahydrofolate. Tetrahydrofolate + NAD+ <=> Dihydrofolate + NADH + H+ (R00936, EC 1.5.1.3). Catalysed by dihydrofolate reductase: P1P91_05505.
- Dihydrofolate <=> Tetrahydrofolate. Tetrahydrofolate + NADP+ <=> Dihydrofolate + NADPH + H+ (R00939, EC 1.5.1.3). Catalysed by dihydrofolate reductase: P1P91_05505.
- 5,10-Methylenetetrahydrofolate => 5-Methyltetrahydrofolate. 5-Methyltetrahydrofolate + NAD+ <=> 5,10-Methylenetetrahydrofolate + NADH + H+ (R07168, EC 1.5.1.54). Catalysed by methylenetetrahydrofolate reductase (NADH): metF (P1P91_14405).
- 5,10-Methenyltetrahydrofolate => Folinic acid. Folinic acid <=> 5,10-Methenyltetrahydrofolate + H2O (R02300, EC 2.1.2.10). Catalysed by glycine cleavage system T protein (aminomethyltransferase): gcvT.
- Folinic acid => 5,10-Methenyltetrahydrofolate. ATP + Folinic acid + H+ <=> ADP + Orthophosphate + 5,10-Methenyltetrahydrofolate (R02301, EC 6.3.3.2). Catalysed by 5-formyltetrahydrofolate cyclo-ligase: P1P91_14765.
- 5,10-Methenyltetrahydrofolate => Tetrahydrofolate. 5'-Phosphoribosylglycinamide + 5,10-Methenyltetrahydrofolate + H2O <=> 5'-Phosphoribosyl-N-formylglycinamide + Tetrahydrofolate (R04326, EC 2.1.2.2). Catalysed by phosphoribosylglycinamide formyltransferase 1: purN (P1P91_07585).
- 10-Formyltetrahydrofolate => Tetrahydrofolate. 10-Formyltetrahydrofolate + H2O <=> Formate + Tetrahydrofolate (R00944, EC 3.5.1.10). Catalysed by formyltetrahydrofolate deformylase: purU (P1P91_12950).
- 10-Formyltetrahydrofolate => Tetrahydrofolate. L-Methionyl-tRNA + 10-Formyltetrahydrofolate <=> Tetrahydrofolate + N-Formylmethionyl-tRNA (R03940, EC 2.1.2.9). Catalysed by methionyl-tRNA formyltransferase: fmt (P1P91_03905).
- 10-Formyltetrahydrofolate <=> Tetrahydrofolate. 10-Formyltetrahydrofolate + 5'-Phosphoribosylglycinamide <=> Tetrahydrofolate + 5'-Phosphoribosyl-N-formylglycinamide (R04325, EC 2.1.2.2). Catalysed by phosphoribosylglycinamide formyltransferase 1: purN.
- 10-Formyltetrahydrofolate <=> Tetrahydrofolate. 10-Formyltetrahydrofolate + 1-(5'-Phosphoribosyl)-5-amino-4-imidazolecarboxamide <=> Tetrahydrofolate + 1-(5'-Phosphoribosyl)-5-formamido-4-imidazolecarboxamide (R04560, EC 2.1.2.3). Catalysed by phosphoribosylaminoimidazolecarboxamide formyltransferase / IMP cyclohydrolase: purH (P1P91_09015).
- Folate => Tetrahydrofolate. Tetrahydrofolate + 2 NAD+ <=> Folate + 2 NADH + 2 H+ (R00937, EC 1.5.1.3). Catalysed by dihydrofolate reductase: P1P91_05505.
- Folate => Tetrahydrofolate. Tetrahydrofolate + 2 NADP+ <=> Folate + 2 NADPH + 2 H+ (R00940, EC 1.5.1.3). Catalysed by dihydrofolate reductase: P1P91_05505.
- Folate <=> Dihydrofolate. Dihydrofolate + NAD+ <=> Folate + NADH + H+ (R02235, EC 1.5.1.3). Catalysed by dihydrofolate reductase: P1P91_05505.
- Folate <=> Dihydrofolate. Dihydrofolate + NADP+ <=> Folate + NADPH + H+ (R02236, EC 1.5.1.3). Catalysed by dihydrofolate reductase: P1P91_05505.

Modules complete in this genome
- Tetrahydrofolate biosynthesis, GTP => THF (M00126)
- Betaine biosynthesis, choline => betaine (M00555)
- Glycine cleavage system (M00621)
